Organism: Oncorhynchus kisutch. Proteins placed by automatic annotation (unreviewed entries).

Member: carnitine O-palmitoyltransferase (EC 2.3.1.21). Genes: LOC109865510 (A0A8C7D337), CPT1A (A0A8C7FXU2), CPT1B (A0A8C7HE35), LOC109884176 (A0A8C7IMP3), cpt1a2b (A0A8C7J6Y8), LOC116371602 (A0A8C7KIA2)
  (R)-carnitine + hexadecanoyl-CoA = O-hexadecanoyl-(R)-carnitine + CoA [RHEA:12661]
Member: carnitine O-palmitoyltransferase (EC 2.3.1.21); carnitine O-octanoyltransferase (EC 2.3.1.137). Genes: CPT2 (A0A8C7GBN4)
  (R)-carnitine + hexadecanoyl-CoA = O-hexadecanoyl-(R)-carnitine + CoA [RHEA:12661]
  octanoyl-CoA + (R)-carnitine = O-octanoyl-(R)-carnitine + CoA [RHEA:17177]
  4,8-dimethylnonanoyl-CoA + (R)-carnitine = O-4,8-dimethylnonanoyl-(R)-carnitine + CoA [RHEA:44860]
  decanoyl-CoA + (R)-carnitine = O-decanoyl-(R)-carnitine + CoA [RHEA:44828]
  (R)-carnitine + octadecanoyl-CoA = O-octadecanoyl-(R)-carnitine + CoA [RHEA:44840]
  dodecanoyl-CoA + (R)-carnitine = O-dodecanoyl-R-carnitine + CoA [RHEA:40279]
  (R)-carnitine + (9Z)-octadecenoyl-CoA = O-(9Z)-octadecenoyl-(R)-carnitine + CoA [RHEA:44856]
  tetradecanoyl-CoA + (R)-carnitine = O-tetradecanoyl-(R)-carnitine + CoA [RHEA:44832]
  (9Z)-tetradecenoyl-CoA + (R)-carnitine = O-(9Z)-tetradecenoyl-(R)-carnitine + CoA [RHEA:44848]
  eicosanoyl-CoA + (R)-carnitine = O-eicosanoyl-(R)-carnitine + CoA [RHEA:44844]
  (5Z)-tetradecenoyl-CoA + (R)-carnitine = O-(5Z)-tetradecenoyl-(R)-carnitine + CoA [RHEA:44852]
Member: carnitine O-palmitoyltransferase (EC 2.3.1.21); carnitine O-octanoyltransferase (EC 2.3.1.137). Genes: CPT2 (A0A8C7GC04)
  (R)-carnitine + hexadecanoyl-CoA = O-hexadecanoyl-(R)-carnitine + CoA [RHEA:12661]
  octanoyl-CoA + (R)-carnitine = O-octanoyl-(R)-carnitine + CoA [RHEA:17177]
  4,8-dimethylnonanoyl-CoA + (R)-carnitine = O-4,8-dimethylnonanoyl-(R)-carnitine + CoA [RHEA:44860]
  tetradecanoyl-CoA + (R)-carnitine = O-tetradecanoyl-(R)-carnitine + CoA [RHEA:44832]
  (R)-carnitine + (9Z)-octadecenoyl-CoA = O-(9Z)-octadecenoyl-(R)-carnitine + CoA [RHEA:44856]
  (5Z)-tetradecenoyl-CoA + (R)-carnitine = O-(5Z)-tetradecenoyl-(R)-carnitine + CoA [RHEA:44852]
  (9Z)-tetradecenoyl-CoA + (R)-carnitine = O-(9Z)-tetradecenoyl-(R)-carnitine + CoA [RHEA:44848]
  decanoyl-CoA + (R)-carnitine = O-decanoyl-(R)-carnitine + CoA [RHEA:44828]
  (R)-carnitine + octadecanoyl-CoA = O-octadecanoyl-(R)-carnitine + CoA [RHEA:44840]
  eicosanoyl-CoA + (R)-carnitine = O-eicosanoyl-(R)-carnitine + CoA [RHEA:44844]
  dodecanoyl-CoA + (R)-carnitine = O-dodecanoyl-R-carnitine + CoA [RHEA:40279]
Member: carnitine O-palmitoyltransferase (EC 2.3.1.21); carnitine O-octanoyltransferase (EC 2.3.1.137). Genes: CPT2 (A0A8C7MAS6)
  (R)-carnitine + hexadecanoyl-CoA = O-hexadecanoyl-(R)-carnitine + CoA [RHEA:12661]
  octanoyl-CoA + (R)-carnitine = O-octanoyl-(R)-carnitine + CoA [RHEA:17177]
  4,8-dimethylnonanoyl-CoA + (R)-carnitine = O-4,8-dimethylnonanoyl-(R)-carnitine + CoA [RHEA:44860]
  (9Z)-tetradecenoyl-CoA + (R)-carnitine = O-(9Z)-tetradecenoyl-(R)-carnitine + CoA [RHEA:44848]
  (R)-carnitine + (9Z)-octadecenoyl-CoA = O-(9Z)-octadecenoyl-(R)-carnitine + CoA [RHEA:44856]
  decanoyl-CoA + (R)-carnitine = O-decanoyl-(R)-carnitine + CoA [RHEA:44828]
  (R)-carnitine + octadecanoyl-CoA = O-octadecanoyl-(R)-carnitine + CoA [RHEA:44840]
  dodecanoyl-CoA + (R)-carnitine = O-dodecanoyl-R-carnitine + CoA [RHEA:40279]
  eicosanoyl-CoA + (R)-carnitine = O-eicosanoyl-(R)-carnitine + CoA [RHEA:44844]
  tetradecanoyl-CoA + (R)-carnitine = O-tetradecanoyl-(R)-carnitine + CoA [RHEA:44832]
  (5Z)-tetradecenoyl-CoA + (R)-carnitine = O-(5Z)-tetradecenoyl-(R)-carnitine + CoA [RHEA:44852]
Member: carnitine O-palmitoyltransferase (EC 2.3.1.21). Genes: CPT1B (A0A8C7HJ55)
  (R)-carnitine + hexadecanoyl-CoA = O-hexadecanoyl-(R)-carnitine + CoA [RHEA:12661]
  4,8-dimethylnonanoyl-CoA + (R)-carnitine = O-4,8-dimethylnonanoyl-(R)-carnitine + CoA [RHEA:44860]
Member: enoyl-CoA hydratase (EC 4.2.1.17); long-chain-3-hydroxyacyl-CoA dehydrogenase (EC 1.1.1.211). Genes: HADHA (A0A8C7KX67)
  a (3S)-3-hydroxyacyl-CoA = a (2E)-enoyl-CoA + H2O [RHEA:16105]
  a 4-saturated-(3S)-3-hydroxyacyl-CoA = a (3E)-enoyl-CoA + H2O [RHEA:20724]
  (3S)-hydroxyhexadecanoyl-CoA + NAD(+) = 3-oxohexadecanoyl-CoA + NADH + H(+) [RHEA:31159]
  (3S)-hydroxydecanoyl-CoA + NAD(+) = 3-oxodecanoyl-CoA + NADH + H(+) [RHEA:31187]
  (3S)-hydroxyhexadecanoyl-CoA = (2E)-hexadecenoyl-CoA + H2O [RHEA:31163]
  (3S)-hydroxyoctanoyl-CoA + NAD(+) = 3-oxooctanoyl-CoA + NADH + H(+) [RHEA:31195]
  (3S)-3-hydroxydodecanoyl-CoA = (2E)-dodecenoyl-CoA + H2O [RHEA:31075]
  (3S)-3-hydroxydodecanoyl-CoA + NAD(+) = 3-oxododecanoyl-CoA + NADH + H(+) [RHEA:31179]
  (3S)-hydroxyoctanoyl-CoA = (2E)-octenoyl-CoA + H2O [RHEA:31199]
  (3S)-hydroxytetradecanoyl-CoA + NAD(+) = 3-oxotetradecanoyl-CoA + NADH + H(+) [RHEA:31167]
  1'-[1,2-di-(9Z,12Z-octadecadienoyl)-sn-glycero-3-phospho]-3'-[1-(9Z,12Z-octadecadienoyl)-sn-glycero-3-phospho]-glycerol + (9Z)-octadecenoyl-CoA = 1'-[1,2-di-(9Z,12Z-octadecadienoyl)-sn-glycero-3-phospho]-3'-[1-(9Z,12Z-octadecadienoyl)-2-(9Z-octadecenoyl)-sn-glycero-3-phospho]-glycerol + CoA [RHEA:43676]
  1'-[1,2-di-(9Z,12Z-octadecadienoyl)-sn-glycero-3-phospho]-3'-[1-(9Z,12Z-octadecadienoyl)-sn-glycero-3-phospho]-glycerol + (9Z,12Z)-octadecadienoyl-CoA = 1',3'-bis-[1,2-di-(9Z,12Z-octadecadienoyl)-sn-glycero-3-phospho]-glycerol + CoA [RHEA:43672]
  a long-chain (3S)-3-hydroxy fatty acyl-CoA + NAD(+) = a long-chain 3-oxo-fatty acyl-CoA + NADH + H(+) [RHEA:52656]
  1'-[1,2-di-(9Z,12Z-octadecadienoyl)-sn-glycero-3-phospho]-3'-[1-(9Z,12Z-octadecadienoyl)-sn-glycero-3-phospho]-glycerol + hexadecanoyl-CoA = 1'-[1,2-di-(9Z,12Z-octadecadienoyl)-sn-glycero-3-phospho]-3'-[1-(9Z,12Z-octadecadienoyl)-2-hexadecanoyl-sn-glycero-3-phospho]-glycerol + CoA [RHEA:43680]
Member: enoyl-CoA hydratase (EC 4.2.1.17); long-chain-3-hydroxyacyl-CoA dehydrogenase (EC 1.1.1.211). Genes: hadhab (A0A8C7FUL1), HADHA (A0A8C7KQT7)
  a (3S)-3-hydroxyacyl-CoA = a (2E)-enoyl-CoA + H2O [RHEA:16105]
  a 4-saturated-(3S)-3-hydroxyacyl-CoA = a (3E)-enoyl-CoA + H2O [RHEA:20724]
  (3S)-hydroxyhexadecanoyl-CoA + NAD(+) = 3-oxohexadecanoyl-CoA + NADH + H(+) [RHEA:31159]
  (3S)-hydroxydecanoyl-CoA + NAD(+) = 3-oxodecanoyl-CoA + NADH + H(+) [RHEA:31187]
  (3S)-hydroxyhexadecanoyl-CoA = (2E)-hexadecenoyl-CoA + H2O [RHEA:31163]
  (3S)-hydroxyoctanoyl-CoA + NAD(+) = 3-oxooctanoyl-CoA + NADH + H(+) [RHEA:31195]
  (3S)-3-hydroxydodecanoyl-CoA = (2E)-dodecenoyl-CoA + H2O [RHEA:31075]
  (3S)-hydroxyoctanoyl-CoA = (2E)-octenoyl-CoA + H2O [RHEA:31199]
  (3S)-hydroxytetradecanoyl-CoA + NAD(+) = 3-oxotetradecanoyl-CoA + NADH + H(+) [RHEA:31167]
  (3S)-3-hydroxydodecanoyl-CoA + NAD(+) = 3-oxododecanoyl-CoA + NADH + H(+) [RHEA:31179]
  1'-[1,2-di-(9Z,12Z-octadecadienoyl)-sn-glycero-3-phospho]-3'-[1-(9Z,12Z-octadecadienoyl)-sn-glycero-3-phospho]-glycerol + (9Z)-octadecenoyl-CoA = 1'-[1,2-di-(9Z,12Z-octadecadienoyl)-sn-glycero-3-phospho]-3'-[1-(9Z,12Z-octadecadienoyl)-2-(9Z-octadecenoyl)-sn-glycero-3-phospho]-glycerol + CoA [RHEA:43676]
  1'-[1,2-di-(9Z,12Z-octadecadienoyl)-sn-glycero-3-phospho]-3'-[1-(9Z,12Z-octadecadienoyl)-sn-glycero-3-phospho]-glycerol + hexadecanoyl-CoA = 1'-[1,2-di-(9Z,12Z-octadecadienoyl)-sn-glycero-3-phospho]-3'-[1-(9Z,12Z-octadecadienoyl)-2-hexadecanoyl-sn-glycero-3-phospho]-glycerol + CoA [RHEA:43680]
  1'-[1,2-di-(9Z,12Z-octadecadienoyl)-sn-glycero-3-phospho]-3'-[1-(9Z,12Z-octadecadienoyl)-sn-glycero-3-phospho]-glycerol + (9Z,12Z)-octadecadienoyl-CoA = 1',3'-bis-[1,2-di-(9Z,12Z-octadecadienoyl)-sn-glycero-3-phospho]-glycerol + CoA [RHEA:43672]
  a long-chain (3S)-3-hydroxy fatty acyl-CoA + NAD(+) = a long-chain 3-oxo-fatty acyl-CoA + NADH + H(+) [RHEA:52656]
Member: enoyl-CoA hydratase (EC 4.2.1.17); long-chain-3-hydroxyacyl-CoA dehydrogenase (EC 1.1.1.211). Genes: hadhab (A0A8C7M786)
  a (3S)-3-hydroxyacyl-CoA = a (2E)-enoyl-CoA + H2O [RHEA:16105]
  a 4-saturated-(3S)-3-hydroxyacyl-CoA = a (3E)-enoyl-CoA + H2O [RHEA:20724]
  (3S)-hydroxyhexadecanoyl-CoA + NAD(+) = 3-oxohexadecanoyl-CoA + NADH + H(+) [RHEA:31159]
  (3S)-hydroxydecanoyl-CoA + NAD(+) = 3-oxodecanoyl-CoA + NADH + H(+) [RHEA:31187]
  (3S)-hydroxyhexadecanoyl-CoA = (2E)-hexadecenoyl-CoA + H2O [RHEA:31163]
  (3S)-hydroxyoctanoyl-CoA + NAD(+) = 3-oxooctanoyl-CoA + NADH + H(+) [RHEA:31195]
  (3S)-hydroxytetradecanoyl-CoA + NAD(+) = 3-oxotetradecanoyl-CoA + NADH + H(+) [RHEA:31167]
  (3S)-3-hydroxydodecanoyl-CoA = (2E)-dodecenoyl-CoA + H2O [RHEA:31075]
  (3S)-3-hydroxydodecanoyl-CoA + NAD(+) = 3-oxododecanoyl-CoA + NADH + H(+) [RHEA:31179]
  (3S)-hydroxyoctanoyl-CoA = (2E)-octenoyl-CoA + H2O [RHEA:31199]
  a long-chain (3S)-3-hydroxy fatty acyl-CoA + NAD(+) = a long-chain 3-oxo-fatty acyl-CoA + NADH + H(+) [RHEA:52656]
  1'-[1,2-di-(9Z,12Z-octadecadienoyl)-sn-glycero-3-phospho]-3'-[1-(9Z,12Z-octadecadienoyl)-sn-glycero-3-phospho]-glycerol + (9Z,12Z)-octadecadienoyl-CoA = 1',3'-bis-[1,2-di-(9Z,12Z-octadecadienoyl)-sn-glycero-3-phospho]-glycerol + CoA [RHEA:43672]
  1'-[1,2-di-(9Z,12Z-octadecadienoyl)-sn-glycero-3-phospho]-3'-[1-(9Z,12Z-octadecadienoyl)-sn-glycero-3-phospho]-glycerol + hexadecanoyl-CoA = 1'-[1,2-di-(9Z,12Z-octadecadienoyl)-sn-glycero-3-phospho]-3'-[1-(9Z,12Z-octadecadienoyl)-2-hexadecanoyl-sn-glycero-3-phospho]-glycerol + CoA [RHEA:43680]
  1'-[1,2-di-(9Z,12Z-octadecadienoyl)-sn-glycero-3-phospho]-3'-[1-(9Z,12Z-octadecadienoyl)-sn-glycero-3-phospho]-glycerol + (9Z)-octadecenoyl-CoA = 1'-[1,2-di-(9Z,12Z-octadecadienoyl)-sn-glycero-3-phospho]-3'-[1-(9Z,12Z-octadecadienoyl)-2-(9Z-octadecenoyl)-sn-glycero-3-phospho]-glycerol + CoA [RHEA:43676]
Member: enoyl-CoA hydratase (EC 4.2.1.17); long-chain-3-hydroxyacyl-CoA dehydrogenase (EC 1.1.1.211). Genes: HADHA (A0A8C7KT81)
  a (3S)-3-hydroxyacyl-CoA = a (2E)-enoyl-CoA + H2O [RHEA:16105]
  a 4-saturated-(3S)-3-hydroxyacyl-CoA = a (3E)-enoyl-CoA + H2O [RHEA:20724]
  (3S)-hydroxyhexadecanoyl-CoA + NAD(+) = 3-oxohexadecanoyl-CoA + NADH + H(+) [RHEA:31159]
  (3S)-hydroxydecanoyl-CoA + NAD(+) = 3-oxodecanoyl-CoA + NADH + H(+) [RHEA:31187]
  (3S)-hydroxyhexadecanoyl-CoA = (2E)-hexadecenoyl-CoA + H2O [RHEA:31163]
  (3S)-hydroxyoctanoyl-CoA + NAD(+) = 3-oxooctanoyl-CoA + NADH + H(+) [RHEA:31195]
  (3S)-hydroxytetradecanoyl-CoA + NAD(+) = 3-oxotetradecanoyl-CoA + NADH + H(+) [RHEA:31167]
  (3S)-3-hydroxydodecanoyl-CoA + NAD(+) = 3-oxododecanoyl-CoA + NADH + H(+) [RHEA:31179]
  (3S)-hydroxyoctanoyl-CoA = (2E)-octenoyl-CoA + H2O [RHEA:31199]
  (3S)-3-hydroxydodecanoyl-CoA = (2E)-dodecenoyl-CoA + H2O [RHEA:31075]
  a long-chain (3S)-3-hydroxy fatty acyl-CoA + NAD(+) = a long-chain 3-oxo-fatty acyl-CoA + NADH + H(+) [RHEA:52656]
  1'-[1,2-di-(9Z,12Z-octadecadienoyl)-sn-glycero-3-phospho]-3'-[1-(9Z,12Z-octadecadienoyl)-sn-glycero-3-phospho]-glycerol + (9Z)-octadecenoyl-CoA = 1'-[1,2-di-(9Z,12Z-octadecadienoyl)-sn-glycero-3-phospho]-3'-[1-(9Z,12Z-octadecadienoyl)-2-(9Z-octadecenoyl)-sn-glycero-3-phospho]-glycerol + CoA [RHEA:43676]
  1'-[1,2-di-(9Z,12Z-octadecadienoyl)-sn-glycero-3-phospho]-3'-[1-(9Z,12Z-octadecadienoyl)-sn-glycero-3-phospho]-glycerol + (9Z,12Z)-octadecadienoyl-CoA = 1',3'-bis-[1,2-di-(9Z,12Z-octadecadienoyl)-sn-glycero-3-phospho]-glycerol + CoA [RHEA:43672]
  1'-[1,2-di-(9Z,12Z-octadecadienoyl)-sn-glycero-3-phospho]-3'-[1-(9Z,12Z-octadecadienoyl)-sn-glycero-3-phospho]-glycerol + hexadecanoyl-CoA = 1'-[1,2-di-(9Z,12Z-octadecadienoyl)-sn-glycero-3-phospho]-3'-[1-(9Z,12Z-octadecadienoyl)-2-hexadecanoyl-sn-glycero-3-phospho]-glycerol + CoA [RHEA:43680]
Member: enoyl-CoA hydratase (EC 4.2.1.17); long-chain-3-hydroxyacyl-CoA dehydrogenase (EC 1.1.1.211). Genes: hadhab (A0A8C7FUX0)
  a (3S)-3-hydroxyacyl-CoA = a (2E)-enoyl-CoA + H2O [RHEA:16105]
  a 4-saturated-(3S)-3-hydroxyacyl-CoA = a (3E)-enoyl-CoA + H2O [RHEA:20724]
  (3S)-hydroxyhexadecanoyl-CoA + NAD(+) = 3-oxohexadecanoyl-CoA + NADH + H(+) [RHEA:31159]
  (3S)-hydroxydecanoyl-CoA + NAD(+) = 3-oxodecanoyl-CoA + NADH + H(+) [RHEA:31187]
  (3S)-hydroxyhexadecanoyl-CoA = (2E)-hexadecenoyl-CoA + H2O [RHEA:31163]
  (3S)-hydroxyoctanoyl-CoA + NAD(+) = 3-oxooctanoyl-CoA + NADH + H(+) [RHEA:31195]
  (3S)-3-hydroxydodecanoyl-CoA + NAD(+) = 3-oxododecanoyl-CoA + NADH + H(+) [RHEA:31179]
  (3S)-hydroxytetradecanoyl-CoA + NAD(+) = 3-oxotetradecanoyl-CoA + NADH + H(+) [RHEA:31167]
  (3S)-hydroxyoctanoyl-CoA = (2E)-octenoyl-CoA + H2O [RHEA:31199]
  (3S)-3-hydroxydodecanoyl-CoA = (2E)-dodecenoyl-CoA + H2O [RHEA:31075]
  a long-chain (3S)-3-hydroxy fatty acyl-CoA + NAD(+) = a long-chain 3-oxo-fatty acyl-CoA + NADH + H(+) [RHEA:52656]
  1'-[1,2-di-(9Z,12Z-octadecadienoyl)-sn-glycero-3-phospho]-3'-[1-(9Z,12Z-octadecadienoyl)-sn-glycero-3-phospho]-glycerol + hexadecanoyl-CoA = 1'-[1,2-di-(9Z,12Z-octadecadienoyl)-sn-glycero-3-phospho]-3'-[1-(9Z,12Z-octadecadienoyl)-2-hexadecanoyl-sn-glycero-3-phospho]-glycerol + CoA [RHEA:43680]
  1'-[1,2-di-(9Z,12Z-octadecadienoyl)-sn-glycero-3-phospho]-3'-[1-(9Z,12Z-octadecadienoyl)-sn-glycero-3-phospho]-glycerol + (9Z)-octadecenoyl-CoA = 1'-[1,2-di-(9Z,12Z-octadecadienoyl)-sn-glycero-3-phospho]-3'-[1-(9Z,12Z-octadecadienoyl)-2-(9Z-octadecenoyl)-sn-glycero-3-phospho]-glycerol + CoA [RHEA:43676]
  1'-[1,2-di-(9Z,12Z-octadecadienoyl)-sn-glycero-3-phospho]-3'-[1-(9Z,12Z-octadecadienoyl)-sn-glycero-3-phospho]-glycerol + (9Z,12Z)-octadecadienoyl-CoA = 1',3'-bis-[1,2-di-(9Z,12Z-octadecadienoyl)-sn-glycero-3-phospho]-glycerol + CoA [RHEA:43672]
Member: enoyl-CoA hydratase (EC 4.2.1.17); long-chain-3-hydroxyacyl-CoA dehydrogenase (EC 1.1.1.211). Genes: HADHA (A0A8C7N812)
  a (3S)-3-hydroxyacyl-CoA = a (2E)-enoyl-CoA + H2O [RHEA:16105]
  a 4-saturated-(3S)-3-hydroxyacyl-CoA = a (3E)-enoyl-CoA + H2O [RHEA:20724]
  (3S)-hydroxyhexadecanoyl-CoA + NAD(+) = 3-oxohexadecanoyl-CoA + NADH + H(+) [RHEA:31159]
  (3S)-hydroxydecanoyl-CoA + NAD(+) = 3-oxodecanoyl-CoA + NADH + H(+) [RHEA:31187]
  (3S)-hydroxyhexadecanoyl-CoA = (2E)-hexadecenoyl-CoA + H2O [RHEA:31163]
  (3S)-hydroxyoctanoyl-CoA + NAD(+) = 3-oxooctanoyl-CoA + NADH + H(+) [RHEA:31195]
  (3S)-hydroxyoctanoyl-CoA = (2E)-octenoyl-CoA + H2O [RHEA:31199]
  (3S)-3-hydroxydodecanoyl-CoA = (2E)-dodecenoyl-CoA + H2O [RHEA:31075]
  (3S)-3-hydroxydodecanoyl-CoA + NAD(+) = 3-oxododecanoyl-CoA + NADH + H(+) [RHEA:31179]
  (3S)-hydroxytetradecanoyl-CoA + NAD(+) = 3-oxotetradecanoyl-CoA + NADH + H(+) [RHEA:31167]
  1'-[1,2-di-(9Z,12Z-octadecadienoyl)-sn-glycero-3-phospho]-3'-[1-(9Z,12Z-octadecadienoyl)-sn-glycero-3-phospho]-glycerol + hexadecanoyl-CoA = 1'-[1,2-di-(9Z,12Z-octadecadienoyl)-sn-glycero-3-phospho]-3'-[1-(9Z,12Z-octadecadienoyl)-2-hexadecanoyl-sn-glycero-3-phospho]-glycerol + CoA [RHEA:43680]
  1'-[1,2-di-(9Z,12Z-octadecadienoyl)-sn-glycero-3-phospho]-3'-[1-(9Z,12Z-octadecadienoyl)-sn-glycero-3-phospho]-glycerol + (9Z)-octadecenoyl-CoA = 1'-[1,2-di-(9Z,12Z-octadecadienoyl)-sn-glycero-3-phospho]-3'-[1-(9Z,12Z-octadecadienoyl)-2-(9Z-octadecenoyl)-sn-glycero-3-phospho]-glycerol + CoA [RHEA:43676]
  a long-chain (3S)-3-hydroxy fatty acyl-CoA + NAD(+) = a long-chain 3-oxo-fatty acyl-CoA + NADH + H(+) [RHEA:52656]
  1'-[1,2-di-(9Z,12Z-octadecadienoyl)-sn-glycero-3-phospho]-3'-[1-(9Z,12Z-octadecadienoyl)-sn-glycero-3-phospho]-glycerol + (9Z,12Z)-octadecadienoyl-CoA = 1',3'-bis-[1,2-di-(9Z,12Z-octadecadienoyl)-sn-glycero-3-phospho]-glycerol + CoA [RHEA:43672]
Member: enoyl-CoA hydratase (EC 4.2.1.17); long-chain-3-hydroxyacyl-CoA dehydrogenase (EC 1.1.1.211). Genes: hadhab (A0A8C7FU07)
  a (3S)-3-hydroxyacyl-CoA = a (2E)-enoyl-CoA + H2O [RHEA:16105]
  a 4-saturated-(3S)-3-hydroxyacyl-CoA = a (3E)-enoyl-CoA + H2O [RHEA:20724]
  (3S)-hydroxyhexadecanoyl-CoA + NAD(+) = 3-oxohexadecanoyl-CoA + NADH + H(+) [RHEA:31159]
  (3S)-hydroxydecanoyl-CoA + NAD(+) = 3-oxodecanoyl-CoA + NADH + H(+) [RHEA:31187]
  (3S)-hydroxyhexadecanoyl-CoA = (2E)-hexadecenoyl-CoA + H2O [RHEA:31163]
  (3S)-hydroxyoctanoyl-CoA + NAD(+) = 3-oxooctanoyl-CoA + NADH + H(+) [RHEA:31195]
  (3S)-hydroxyoctanoyl-CoA = (2E)-octenoyl-CoA + H2O [RHEA:31199]
  (3S)-3-hydroxydodecanoyl-CoA + NAD(+) = 3-oxododecanoyl-CoA + NADH + H(+) [RHEA:31179]
  (3S)-3-hydroxydodecanoyl-CoA = (2E)-dodecenoyl-CoA + H2O [RHEA:31075]
  (3S)-hydroxytetradecanoyl-CoA + NAD(+) = 3-oxotetradecanoyl-CoA + NADH + H(+) [RHEA:31167]
  1'-[1,2-di-(9Z,12Z-octadecadienoyl)-sn-glycero-3-phospho]-3'-[1-(9Z,12Z-octadecadienoyl)-sn-glycero-3-phospho]-glycerol + (9Z)-octadecenoyl-CoA = 1'-[1,2-di-(9Z,12Z-octadecadienoyl)-sn-glycero-3-phospho]-3'-[1-(9Z,12Z-octadecadienoyl)-2-(9Z-octadecenoyl)-sn-glycero-3-phospho]-glycerol + CoA [RHEA:43676]
  1'-[1,2-di-(9Z,12Z-octadecadienoyl)-sn-glycero-3-phospho]-3'-[1-(9Z,12Z-octadecadienoyl)-sn-glycero-3-phospho]-glycerol + hexadecanoyl-CoA = 1'-[1,2-di-(9Z,12Z-octadecadienoyl)-sn-glycero-3-phospho]-3'-[1-(9Z,12Z-octadecadienoyl)-2-hexadecanoyl-sn-glycero-3-phospho]-glycerol + CoA [RHEA:43680]
  a long-chain (3S)-3-hydroxy fatty acyl-CoA + NAD(+) = a long-chain 3-oxo-fatty acyl-CoA + NADH + H(+) [RHEA:52656]
  1'-[1,2-di-(9Z,12Z-octadecadienoyl)-sn-glycero-3-phospho]-3'-[1-(9Z,12Z-octadecadienoyl)-sn-glycero-3-phospho]-glycerol + (9Z,12Z)-octadecadienoyl-CoA = 1',3'-bis-[1,2-di-(9Z,12Z-octadecadienoyl)-sn-glycero-3-phospho]-glycerol + CoA [RHEA:43672]
Member: enoyl-CoA hydratase (EC 4.2.1.17); long-chain-3-hydroxyacyl-CoA dehydrogenase (EC 1.1.1.211). Genes: HADHA (A0A8C7KXR8)
  a (3S)-3-hydroxyacyl-CoA = a (2E)-enoyl-CoA + H2O [RHEA:16105]
  a 4-saturated-(3S)-3-hydroxyacyl-CoA = a (3E)-enoyl-CoA + H2O [RHEA:20724]
  (3S)-hydroxyhexadecanoyl-CoA + NAD(+) = 3-oxohexadecanoyl-CoA + NADH + H(+) [RHEA:31159]
  (3S)-hydroxydecanoyl-CoA + NAD(+) = 3-oxodecanoyl-CoA + NADH + H(+) [RHEA:31187]
  (3S)-hydroxyhexadecanoyl-CoA = (2E)-hexadecenoyl-CoA + H2O [RHEA:31163]
  (3S)-hydroxyoctanoyl-CoA + NAD(+) = 3-oxooctanoyl-CoA + NADH + H(+) [RHEA:31195]
  (3S)-hydroxyoctanoyl-CoA = (2E)-octenoyl-CoA + H2O [RHEA:31199]
  (3S)-3-hydroxydodecanoyl-CoA + NAD(+) = 3-oxododecanoyl-CoA + NADH + H(+) [RHEA:31179]
  (3S)-3-hydroxydodecanoyl-CoA = (2E)-dodecenoyl-CoA + H2O [RHEA:31075]
  (3S)-hydroxytetradecanoyl-CoA + NAD(+) = 3-oxotetradecanoyl-CoA + NADH + H(+) [RHEA:31167]
  1'-[1,2-di-(9Z,12Z-octadecadienoyl)-sn-glycero-3-phospho]-3'-[1-(9Z,12Z-octadecadienoyl)-sn-glycero-3-phospho]-glycerol + hexadecanoyl-CoA = 1'-[1,2-di-(9Z,12Z-octadecadienoyl)-sn-glycero-3-phospho]-3'-[1-(9Z,12Z-octadecadienoyl)-2-hexadecanoyl-sn-glycero-3-phospho]-glycerol + CoA [RHEA:43680]
  1'-[1,2-di-(9Z,12Z-octadecadienoyl)-sn-glycero-3-phospho]-3'-[1-(9Z,12Z-octadecadienoyl)-sn-glycero-3-phospho]-glycerol + (9Z)-octadecenoyl-CoA = 1'-[1,2-di-(9Z,12Z-octadecadienoyl)-sn-glycero-3-phospho]-3'-[1-(9Z,12Z-octadecadienoyl)-2-(9Z-octadecenoyl)-sn-glycero-3-phospho]-glycerol + CoA [RHEA:43676]
  1'-[1,2-di-(9Z,12Z-octadecadienoyl)-sn-glycero-3-phospho]-3'-[1-(9Z,12Z-octadecadienoyl)-sn-glycero-3-phospho]-glycerol + (9Z,12Z)-octadecadienoyl-CoA = 1',3'-bis-[1,2-di-(9Z,12Z-octadecadienoyl)-sn-glycero-3-phospho]-glycerol + CoA [RHEA:43672]
  a long-chain (3S)-3-hydroxy fatty acyl-CoA + NAD(+) = a long-chain 3-oxo-fatty acyl-CoA + NADH + H(+) [RHEA:52656]
Member: enoyl-CoA hydratase (EC 4.2.1.17); long-chain-3-hydroxyacyl-CoA dehydrogenase (EC 1.1.1.211). Genes: hadhab (A0A8C7FUB3), HADHA (A0A8C7N841)
  a (3S)-3-hydroxyacyl-CoA = a (2E)-enoyl-CoA + H2O [RHEA:16105]
  a 4-saturated-(3S)-3-hydroxyacyl-CoA = a (3E)-enoyl-CoA + H2O [RHEA:20724]
  (3S)-hydroxyhexadecanoyl-CoA + NAD(+) = 3-oxohexadecanoyl-CoA + NADH + H(+) [RHEA:31159]
  (3S)-hydroxydecanoyl-CoA + NAD(+) = 3-oxodecanoyl-CoA + NADH + H(+) [RHEA:31187]
  (3S)-hydroxyoctanoyl-CoA + NAD(+) = 3-oxooctanoyl-CoA + NADH + H(+) [RHEA:31195]
  (3S)-hydroxyhexadecanoyl-CoA = (2E)-hexadecenoyl-CoA + H2O [RHEA:31163]
  (3S)-3-hydroxydodecanoyl-CoA = (2E)-dodecenoyl-CoA + H2O [RHEA:31075]
  (3S)-hydroxytetradecanoyl-CoA + NAD(+) = 3-oxotetradecanoyl-CoA + NADH + H(+) [RHEA:31167]
  (3S)-3-hydroxydodecanoyl-CoA + NAD(+) = 3-oxododecanoyl-CoA + NADH + H(+) [RHEA:31179]
  (3S)-hydroxyoctanoyl-CoA = (2E)-octenoyl-CoA + H2O [RHEA:31199]
  1'-[1,2-di-(9Z,12Z-octadecadienoyl)-sn-glycero-3-phospho]-3'-[1-(9Z,12Z-octadecadienoyl)-sn-glycero-3-phospho]-glycerol + (9Z)-octadecenoyl-CoA = 1'-[1,2-di-(9Z,12Z-octadecadienoyl)-sn-glycero-3-phospho]-3'-[1-(9Z,12Z-octadecadienoyl)-2-(9Z-octadecenoyl)-sn-glycero-3-phospho]-glycerol + CoA [RHEA:43676]
  1'-[1,2-di-(9Z,12Z-octadecadienoyl)-sn-glycero-3-phospho]-3'-[1-(9Z,12Z-octadecadienoyl)-sn-glycero-3-phospho]-glycerol + hexadecanoyl-CoA = 1'-[1,2-di-(9Z,12Z-octadecadienoyl)-sn-glycero-3-phospho]-3'-[1-(9Z,12Z-octadecadienoyl)-2-hexadecanoyl-sn-glycero-3-phospho]-glycerol + CoA [RHEA:43680]
  1'-[1,2-di-(9Z,12Z-octadecadienoyl)-sn-glycero-3-phospho]-3'-[1-(9Z,12Z-octadecadienoyl)-sn-glycero-3-phospho]-glycerol + (9Z,12Z)-octadecadienoyl-CoA = 1',3'-bis-[1,2-di-(9Z,12Z-octadecadienoyl)-sn-glycero-3-phospho]-glycerol + CoA [RHEA:43672]
  a long-chain (3S)-3-hydroxy fatty acyl-CoA + NAD(+) = a long-chain 3-oxo-fatty acyl-CoA + NADH + H(+) [RHEA:52656]
Member: enoyl-CoA hydratase (EC 4.2.1.17); long-chain-3-hydroxyacyl-CoA dehydrogenase (EC 1.1.1.211). Genes: hadhab (A0A8C7FU08)
  a (3S)-3-hydroxyacyl-CoA = a (2E)-enoyl-CoA + H2O [RHEA:16105]
  a 4-saturated-(3S)-3-hydroxyacyl-CoA = a (3E)-enoyl-CoA + H2O [RHEA:20724]
  (3S)-hydroxyhexadecanoyl-CoA + NAD(+) = 3-oxohexadecanoyl-CoA + NADH + H(+) [RHEA:31159]
  (3S)-hydroxydecanoyl-CoA + NAD(+) = 3-oxodecanoyl-CoA + NADH + H(+) [RHEA:31187]
  (3S)-hydroxyoctanoyl-CoA + NAD(+) = 3-oxooctanoyl-CoA + NADH + H(+) [RHEA:31195]
  (3S)-hydroxyhexadecanoyl-CoA = (2E)-hexadecenoyl-CoA + H2O [RHEA:31163]
  (3S)-3-hydroxydodecanoyl-CoA = (2E)-dodecenoyl-CoA + H2O [RHEA:31075]
  (3S)-hydroxyoctanoyl-CoA = (2E)-octenoyl-CoA + H2O [RHEA:31199]
  (3S)-3-hydroxydodecanoyl-CoA + NAD(+) = 3-oxododecanoyl-CoA + NADH + H(+) [RHEA:31179]
  (3S)-hydroxytetradecanoyl-CoA + NAD(+) = 3-oxotetradecanoyl-CoA + NADH + H(+) [RHEA:31167]
  1'-[1,2-di-(9Z,12Z-octadecadienoyl)-sn-glycero-3-phospho]-3'-[1-(9Z,12Z-octadecadienoyl)-sn-glycero-3-phospho]-glycerol + hexadecanoyl-CoA = 1'-[1,2-di-(9Z,12Z-octadecadienoyl)-sn-glycero-3-phospho]-3'-[1-(9Z,12Z-octadecadienoyl)-2-hexadecanoyl-sn-glycero-3-phospho]-glycerol + CoA [RHEA:43680]
  1'-[1,2-di-(9Z,12Z-octadecadienoyl)-sn-glycero-3-phospho]-3'-[1-(9Z,12Z-octadecadienoyl)-sn-glycero-3-phospho]-glycerol + (9Z)-octadecenoyl-CoA = 1'-[1,2-di-(9Z,12Z-octadecadienoyl)-sn-glycero-3-phospho]-3'-[1-(9Z,12Z-octadecadienoyl)-2-(9Z-octadecenoyl)-sn-glycero-3-phospho]-glycerol + CoA [RHEA:43676]
  a long-chain (3S)-3-hydroxy fatty acyl-CoA + NAD(+) = a long-chain 3-oxo-fatty acyl-CoA + NADH + H(+) [RHEA:52656]
  1'-[1,2-di-(9Z,12Z-octadecadienoyl)-sn-glycero-3-phospho]-3'-[1-(9Z,12Z-octadecadienoyl)-sn-glycero-3-phospho]-glycerol + (9Z,12Z)-octadecadienoyl-CoA = 1',3'-bis-[1,2-di-(9Z,12Z-octadecadienoyl)-sn-glycero-3-phospho]-glycerol + CoA [RHEA:43672]
Member: enoyl-CoA hydratase (EC 4.2.1.17); long-chain-3-hydroxyacyl-CoA dehydrogenase (EC 1.1.1.211). Genes: hadhab (A0A8C7FTW1)
  a (3S)-3-hydroxyacyl-CoA = a (2E)-enoyl-CoA + H2O [RHEA:16105]
  a 4-saturated-(3S)-3-hydroxyacyl-CoA = a (3E)-enoyl-CoA + H2O [RHEA:20724]
  (3S)-hydroxyhexadecanoyl-CoA + NAD(+) = 3-oxohexadecanoyl-CoA + NADH + H(+) [RHEA:31159]
  (3S)-hydroxydecanoyl-CoA + NAD(+) = 3-oxodecanoyl-CoA + NADH + H(+) [RHEA:31187]
  (3S)-hydroxyoctanoyl-CoA + NAD(+) = 3-oxooctanoyl-CoA + NADH + H(+) [RHEA:31195]
  (3S)-hydroxyhexadecanoyl-CoA = (2E)-hexadecenoyl-CoA + H2O [RHEA:31163]
  (3S)-hydroxyoctanoyl-CoA = (2E)-octenoyl-CoA + H2O [RHEA:31199]
  (3S)-3-hydroxydodecanoyl-CoA = (2E)-dodecenoyl-CoA + H2O [RHEA:31075]
  (3S)-hydroxytetradecanoyl-CoA + NAD(+) = 3-oxotetradecanoyl-CoA + NADH + H(+) [RHEA:31167]
  (3S)-3-hydroxydodecanoyl-CoA + NAD(+) = 3-oxododecanoyl-CoA + NADH + H(+) [RHEA:31179]
  1'-[1,2-di-(9Z,12Z-octadecadienoyl)-sn-glycero-3-phospho]-3'-[1-(9Z,12Z-octadecadienoyl)-sn-glycero-3-phospho]-glycerol + hexadecanoyl-CoA = 1'-[1,2-di-(9Z,12Z-octadecadienoyl)-sn-glycero-3-phospho]-3'-[1-(9Z,12Z-octadecadienoyl)-2-hexadecanoyl-sn-glycero-3-phospho]-glycerol + CoA [RHEA:43680]
  1'-[1,2-di-(9Z,12Z-octadecadienoyl)-sn-glycero-3-phospho]-3'-[1-(9Z,12Z-octadecadienoyl)-sn-glycero-3-phospho]-glycerol + (9Z)-octadecenoyl-CoA = 1'-[1,2-di-(9Z,12Z-octadecadienoyl)-sn-glycero-3-phospho]-3'-[1-(9Z,12Z-octadecadienoyl)-2-(9Z-octadecenoyl)-sn-glycero-3-phospho]-glycerol + CoA [RHEA:43676]
  1'-[1,2-di-(9Z,12Z-octadecadienoyl)-sn-glycero-3-phospho]-3'-[1-(9Z,12Z-octadecadienoyl)-sn-glycero-3-phospho]-glycerol + (9Z,12Z)-octadecadienoyl-CoA = 1',3'-bis-[1,2-di-(9Z,12Z-octadecadienoyl)-sn-glycero-3-phospho]-glycerol + CoA [RHEA:43672]
  a long-chain (3S)-3-hydroxy fatty acyl-CoA + NAD(+) = a long-chain 3-oxo-fatty acyl-CoA + NADH + H(+) [RHEA:52656]
Member: enoyl-CoA hydratase (EC 4.2.1.17); long-chain-3-hydroxyacyl-CoA dehydrogenase (EC 1.1.1.211). Genes: HADHA (A0A8C7L1F4)
  a (3S)-3-hydroxyacyl-CoA = a (2E)-enoyl-CoA + H2O [RHEA:16105]
  a 4-saturated-(3S)-3-hydroxyacyl-CoA = a (3E)-enoyl-CoA + H2O [RHEA:20724]
  (3S)-hydroxyhexadecanoyl-CoA + NAD(+) = 3-oxohexadecanoyl-CoA + NADH + H(+) [RHEA:31159]
  (3S)-hydroxydecanoyl-CoA + NAD(+) = 3-oxodecanoyl-CoA + NADH + H(+) [RHEA:31187]
  (3S)-hydroxyoctanoyl-CoA + NAD(+) = 3-oxooctanoyl-CoA + NADH + H(+) [RHEA:31195]
  (3S)-hydroxyhexadecanoyl-CoA = (2E)-hexadecenoyl-CoA + H2O [RHEA:31163]
  (3S)-hydroxyoctanoyl-CoA = (2E)-octenoyl-CoA + H2O [RHEA:31199]
  (3S)-hydroxytetradecanoyl-CoA + NAD(+) = 3-oxotetradecanoyl-CoA + NADH + H(+) [RHEA:31167]
  (3S)-3-hydroxydodecanoyl-CoA = (2E)-dodecenoyl-CoA + H2O [RHEA:31075]
  (3S)-3-hydroxydodecanoyl-CoA + NAD(+) = 3-oxododecanoyl-CoA + NADH + H(+) [RHEA:31179]
  1'-[1,2-di-(9Z,12Z-octadecadienoyl)-sn-glycero-3-phospho]-3'-[1-(9Z,12Z-octadecadienoyl)-sn-glycero-3-phospho]-glycerol + hexadecanoyl-CoA = 1'-[1,2-di-(9Z,12Z-octadecadienoyl)-sn-glycero-3-phospho]-3'-[1-(9Z,12Z-octadecadienoyl)-2-hexadecanoyl-sn-glycero-3-phospho]-glycerol + CoA [RHEA:43680]
  1'-[1,2-di-(9Z,12Z-octadecadienoyl)-sn-glycero-3-phospho]-3'-[1-(9Z,12Z-octadecadienoyl)-sn-glycero-3-phospho]-glycerol + (9Z,12Z)-octadecadienoyl-CoA = 1',3'-bis-[1,2-di-(9Z,12Z-octadecadienoyl)-sn-glycero-3-phospho]-glycerol + CoA [RHEA:43672]
  a long-chain (3S)-3-hydroxy fatty acyl-CoA + NAD(+) = a long-chain 3-oxo-fatty acyl-CoA + NADH + H(+) [RHEA:52656]
  1'-[1,2-di-(9Z,12Z-octadecadienoyl)-sn-glycero-3-phospho]-3'-[1-(9Z,12Z-octadecadienoyl)-sn-glycero-3-phospho]-glycerol + (9Z)-octadecenoyl-CoA = 1'-[1,2-di-(9Z,12Z-octadecadienoyl)-sn-glycero-3-phospho]-3'-[1-(9Z,12Z-octadecadienoyl)-2-(9Z-octadecenoyl)-sn-glycero-3-phospho]-glycerol + CoA [RHEA:43676]
Member: enoyl-CoA hydratase (EC 4.2.1.17); long-chain-3-hydroxyacyl-CoA dehydrogenase (EC 1.1.1.211). Genes: hadhab (A0A8C7M784)
  a (3S)-3-hydroxyacyl-CoA = a (2E)-enoyl-CoA + H2O [RHEA:16105]
  a 4-saturated-(3S)-3-hydroxyacyl-CoA = a (3E)-enoyl-CoA + H2O [RHEA:20724]
  (3S)-hydroxyhexadecanoyl-CoA + NAD(+) = 3-oxohexadecanoyl-CoA + NADH + H(+) [RHEA:31159]
  (3S)-hydroxydecanoyl-CoA + NAD(+) = 3-oxodecanoyl-CoA + NADH + H(+) [RHEA:31187]
  (3S)-hydroxyoctanoyl-CoA + NAD(+) = 3-oxooctanoyl-CoA + NADH + H(+) [RHEA:31195]
  (3S)-hydroxyhexadecanoyl-CoA = (2E)-hexadecenoyl-CoA + H2O [RHEA:31163]
  (3S)-hydroxyoctanoyl-CoA = (2E)-octenoyl-CoA + H2O [RHEA:31199]
  (3S)-3-hydroxydodecanoyl-CoA + NAD(+) = 3-oxododecanoyl-CoA + NADH + H(+) [RHEA:31179]
  (3S)-3-hydroxydodecanoyl-CoA = (2E)-dodecenoyl-CoA + H2O [RHEA:31075]
  (3S)-hydroxytetradecanoyl-CoA + NAD(+) = 3-oxotetradecanoyl-CoA + NADH + H(+) [RHEA:31167]
  1'-[1,2-di-(9Z,12Z-octadecadienoyl)-sn-glycero-3-phospho]-3'-[1-(9Z,12Z-octadecadienoyl)-sn-glycero-3-phospho]-glycerol + hexadecanoyl-CoA = 1'-[1,2-di-(9Z,12Z-octadecadienoyl)-sn-glycero-3-phospho]-3'-[1-(9Z,12Z-octadecadienoyl)-2-hexadecanoyl-sn-glycero-3-phospho]-glycerol + CoA [RHEA:43680]
  a long-chain (3S)-3-hydroxy fatty acyl-CoA + NAD(+) = a long-chain 3-oxo-fatty acyl-CoA + NADH + H(+) [RHEA:52656]
  1'-[1,2-di-(9Z,12Z-octadecadienoyl)-sn-glycero-3-phospho]-3'-[1-(9Z,12Z-octadecadienoyl)-sn-glycero-3-phospho]-glycerol + (9Z)-octadecenoyl-CoA = 1'-[1,2-di-(9Z,12Z-octadecadienoyl)-sn-glycero-3-phospho]-3'-[1-(9Z,12Z-octadecadienoyl)-2-(9Z-octadecenoyl)-sn-glycero-3-phospho]-glycerol + CoA [RHEA:43676]
  1'-[1,2-di-(9Z,12Z-octadecadienoyl)-sn-glycero-3-phospho]-3'-[1-(9Z,12Z-octadecadienoyl)-sn-glycero-3-phospho]-glycerol + (9Z,12Z)-octadecadienoyl-CoA = 1',3'-bis-[1,2-di-(9Z,12Z-octadecadienoyl)-sn-glycero-3-phospho]-glycerol + CoA [RHEA:43672]
Member: carnitine O-octanoyltransferase (EC 2.3.1.137). Genes: CROT (A0A8C7D3Z2)
  octanoyl-CoA + (R)-carnitine = O-octanoyl-(R)-carnitine + CoA [RHEA:17177]
  4,8-dimethylnonanoyl-CoA + (R)-carnitine = O-4,8-dimethylnonanoyl-(R)-carnitine + CoA [RHEA:44860]
Member: carnitine O-octanoyltransferase (EC 2.3.1.137). Genes: CRAT (A0A8C7CUE8)
  octanoyl-CoA + (R)-carnitine = O-octanoyl-(R)-carnitine + CoA [RHEA:17177]
  4,8-dimethylnonanoyl-CoA + (R)-carnitine = O-4,8-dimethylnonanoyl-(R)-carnitine + CoA [RHEA:44860]
  decanoyl-CoA + (R)-carnitine = O-decanoyl-(R)-carnitine + CoA [RHEA:44828]
Member: 3-hydroxyacyl-CoA dehydrogenase (EC 1.1.1.35); enoyl-CoA hydratase (EC 4.2.1.17); Delta(3)-Delta(2)-enoyl-CoA isomerase (EC 5.3.3.8). Genes: EHHADH (A0A8C7KAD9)
  a (3S)-3-hydroxyacyl-CoA + NAD(+) = a 3-oxoacyl-CoA + NADH + H(+) [RHEA:22432]
  a 4-saturated-(3S)-3-hydroxyacyl-CoA = a (3E)-enoyl-CoA + H2O [RHEA:20724]
  a (3E)-enoyl-CoA = a 4-saturated (2E)-enoyl-CoA [RHEA:45228]
  a (3Z)-enoyl-CoA = a 4-saturated (2E)-enoyl-CoA [RHEA:45900]
  (3S)-hydroxyhexadecanoyl-CoA + NAD(+) = 3-oxohexadecanoyl-CoA + NADH + H(+) [RHEA:31159]
  (3S)-hydroxyhexanoyl-CoA = (2E)-hexenoyl-CoA + H2O [RHEA:30547]
  (3S)-hydroxydecanoyl-CoA = (2E)-decenoyl-CoA + H2O [RHEA:31191]
  (3S)-hydroxydecanoyl-CoA + NAD(+) = 3-oxodecanoyl-CoA + NADH + H(+) [RHEA:31187]
  (3E)-decenoyl-CoA = (2E)-decenoyl-CoA [RHEA:45752]
  (3E)-hexenoyl-CoA = (2E)-hexenoyl-CoA [RHEA:45736]
  (3S)-hydroxyhexadecanoyl-CoA = (2E)-hexadecenoyl-CoA + H2O [RHEA:31163]
  (3Z)-hexenoyl-CoA = (2E)-hexenoyl-CoA [RHEA:45748]
  (3E,5Z)-tetradecadienoyl-CoA = (2E,5Z)-tetradecadienoyl-CoA [RHEA:47464]
  (3E,5Z)-octadienoyl-CoA = (2E,5Z)-octadienoyl-CoA [RHEA:49932]
  (2E)-hexadecenedioyl-CoA + H2O = (3S)-hydroxyhexadecanedioyl-CoA [RHEA:40259]
  (2S,3S)-3-hydroxy-2-methylbutanoyl-CoA = (2E)-2-methylbut-2-enoyl-CoA + H2O [RHEA:31119]
  (3S)-hydroxyhexadecanedioyl-CoA + NAD(+) = 3-oxohexadecanedioyl-CoA + NADH + H(+) [RHEA:40267]
Member. Genes: hadhab (A0A8C7FTY2), HADHA (A0A8C7L1M0)
  (3S)-hydroxyhexadecanoyl-CoA + NAD(+) = 3-oxohexadecanoyl-CoA + NADH + H(+) [RHEA:31159]
  (3S)-hydroxydecanoyl-CoA + NAD(+) = 3-oxodecanoyl-CoA + NADH + H(+) [RHEA:31187]
  (3S)-hydroxyhexadecanoyl-CoA = (2E)-hexadecenoyl-CoA + H2O [RHEA:31163]
Member. Genes: LOC109865510 (A0A8C7D3D5)
  4,8-dimethylnonanoyl-CoA + (R)-carnitine = O-4,8-dimethylnonanoyl-(R)-carnitine + CoA [RHEA:44860]
Member. Genes: ECH1 (A0A8C7J148)
  (3E,5Z,8Z,11Z,14Z)-eicosapentaenoyl-CoA = (2E,4E,8Z,11Z,14Z)-eicosapentaenoyl-CoA [RHEA:45224]
  (3E,5Z)-octadienoyl-CoA = (2E,4E)-octadienoyl-CoA [RHEA:45244]
Member. Genes: ECH1 (A0A8C7IZW9)
  (3E,5Z)-octadienoyl-CoA = (2E,4E)-octadienoyl-CoA [RHEA:45244]
  (3E,5Z,8Z,11Z,14Z)-eicosapentaenoyl-CoA = (2E,4E,8Z,11Z,14Z)-eicosapentaenoyl-CoA [RHEA:45224]
Other members. Genes: HSD17B4 (A0A8C7D3V9), LOC109865510 (A0A8C7F5L0), CPT1A (A0A8C7G090), ECH1 (A0A8C7HG57), cpt1a2b (A0A8C7J9I0), LOC116371602 (A0A8C7KKC9)

Pathway: fatty acid beta-oxidation (lipid metabolism) in Oncorhynchus kisutch.
